Menaquinone biosynthesis in Halomonas chromatireducens

Class: Quinol/quinone metabolism. Proteins placed by automatic annotation (unreviewed entries).

Sub-pathway: menaquinol from 1,4-dihydroxy-2-naphthoate
Step 2 of 2: demethylmenaquinone methyltransferase (EC 2.1.1.163); 2-methoxy-6-polyprenyl-1,4-benzoquinol methylase (EC 2.1.1.201). Genes: ubiE_2 (LOKO_02945, A0A0X8HG37)
  a 2-demethylmenaquinol + S-adenosyl-L-methionine = a menaquinol + S-adenosyl-L-homocysteine + H(+) [RHEA:42640]
  a 2-methoxy-6-(all-trans-polyprenyl)benzene-1,4-diol + S-adenosyl-L-methionine = a 5-methoxy-2-methyl-3-(all-trans-polyprenyl)benzene-1,4-diol + S-adenosyl-L-homocysteine + H(+) [RHEA:28286]

Not placed at a step:
Other members. Genes: menA (LOKO_01941, A0A0X8HE63)
